L-phenylalanine biosynthesis in Metabacillus sediminilitoris

Class: Amino-acid biosynthesis. Proteins placed by automatic annotation (unreviewed entries).

Sub-pathway: phenylpyruvate from prephenate
Step 1 of 1: prephenate dehydratase (EC 4.2.1.51). Genes: E6W99_21400 (A0A4S4BP34), pheA (E6W99_04085, A0A4S4C4H0)
  prephenate + H(+) = 3-phenylpyruvate + CO2 + H2O [RHEA:21648]
